AGORA2 Streptomyces sp HPH0547: Glycerophospholipid metabolism
Organism: Streptomyces sp HPH0547
104 reactions and 29 genes.

- 1-tetradecanoyl-sn-glycerol 3-phosphate + Myristoyl-ACP (n-C14:0ACP) -> acyl carrier protein + 1,2-ditetradecanoyl-sn-glycerol 3-phosphate in the cytosol. 1-tetradecanoyl-sn-glycerol 3-phosphate O-acyltransferase (n-C14:0) (EC 2.3.1.51), encoded by HMPREF1486_RS04355 or HMPREF1486_RS15760 or HMPREF1486_RS02510 or HMPREF1486_RS07925 or HMPREF1486_RS02670.
- CTP + H+ + 1,2-ditetradecanoyl-sn-glycerol 3-phosphate -> CDP-1,2-ditetradecanoylglycerol + Diphosphate in the cytosol. CDP-diacylglycerol synthetase (n-C14:0) (EC 2.7.7.41), encoded by HMPREF1486_RS16015.
- CDP-1,2-ditetradecanoylglycerol + L-serine -> CMP + H+ + phosphatidylserine (ditetradecanoyl, n-C14:0) in the cytosol. Phosphatidylserine syntase (n-C14:0) (EC 2.7.8.8), encoded by HMPREF1486_RS18660.
- H+ + phosphatidylserine (ditetradecanoyl, n-C14:0) -> CO2 + phosphatidylethanolamine (ditetradecanoyl, n-C14:0) in the cytosol. Phosphatidylserine decarboxylase (n-C14:0) (EC 4.1.1.65), encoded by HMPREF1486_RS18665.
- 1-octadec-11-enoyl-sn-glycerol 3-phosphate + cis-octadec-11-enoyl-[acyl-carrier protein] (n-C18:1) -> acyl carrier protein + 1,2-dioctadec-11-enoyl-sn-glycerol 3-phosphate in the cytosol. 1-octadec-7-enoyl-sn-glycerol 3-phosphate O-acyltransferase (n-C18:1) (EC 2.3.1.51), encoded by HMPREF1486_RS04355 or HMPREF1486_RS15760 or HMPREF1486_RS02670 or HMPREF1486_RS07925 or HMPREF1486_RS02510.
- CTP + H+ + 1,2-dioctadec-11-enoyl-sn-glycerol 3-phosphate -> CDP-1,2-dioctadec-11-enoylglycerol + Diphosphate in the cytosol. CDP-diacylglycerol synthetase (n-C18:1) (EC 2.7.7.41), encoded by HMPREF1486_RS16015.
- CDP-1,2-dioctadec-11-enoylglycerol + L-serine -> CMP + H+ + phosphatidylserine (dioctadec-11-enoyl, n-C18:1) in the cytosol. Phosphatidylserine syntase (n-C18:1) (EC 2.7.8.8), encoded by HMPREF1486_RS18660.
- H+ + phosphatidylserine (dioctadec-11-enoyl, n-C18:1) -> CO2 + phosphatidylethanolamine (dioctadec-11-enoyl, n-C18:1) in the cytosol. Phosphatidylserine decarboxylase (n-C18:1) (EC 4.1.1.65), encoded by HMPREF1486_RS18665.
- 1,2-Diacyl-sn-glycerol (dioctadecanoyl, n-C18:0) + ATP -> ADP + H+ + 1,2-dioctadecanoyl-sn-glycerol 3-phosphate in the cytosol. diacylglycerol kinase (n-C18:0) (EC 2.7.1.107), no gene assigned.
- CTP + H+ + 1,2-dioctadecanoyl-sn-glycerol 3-phosphate -> CDP-1,2-dioctadecanoylglycerol + Diphosphate in the cytosol. CDP-diacylglycerol synthetase (n-C18:0) (EC 2.7.7.41), encoded by HMPREF1486_RS16015.
- CDP-1,2-dioctadecanoylglycerol + Glycerol 3-phosphate -> CMP + H+ + Phosphatidylglycerophosphate (dioctadecanoyl, n-C18:0) in the cytosol. Phosphatidylglycerol synthase (n-C18:0) (EC 2.7.8.5), no gene assigned.
- H2O + Phosphatidylglycerophosphate (dioctadecanoyl, n-C18:0) -> Phosphatidylglycerol (dioctadecanoyl, n-C18:0) + phosphate in the cytosol. phosphatidylglycerol phosphate phosphatase (n-C18:0) (EC 3.1.3.27), no gene assigned.
- 2 Phosphatidylglycerol (dioctadecanoyl, n-C18:0) <-> cardiolipin (tetraoctadecanoyl, n-C18:0) + Glycerol in the cytosol. stearoyl-cardiolipin synthase (EC 2.7.8.-), no gene assigned.
- ATP + Glycerol -> ADP + Glycerol 3-phosphate + H+ in the cytosol. Glycerol Kinase (EC 2.7.1.30), encoded by HMPREF1486_RS04790 or HMPREF1486_RS03215 or HMPREF1486_RS20645.
- Dodecanoyl-ACP (n-C12:0ACP) + Glycerol 3-phosphate -> 1-acyl-sn-glycerol 3-phosphate(2-) + acyl carrier protein in the cytosol. glycerol-3-phosphate acyltransferase (C12:0) (EC 2.3.1.15), encoded by HMPREF1486_RS09445.
- 1-acyl-sn-glycerol 3-phosphate(2-) + H2O -> laurate + Glycerol 3-phosphate + H+ in the cytosol. Lysophospholipase L1 (2-acylglycerophosphotidate, n-C12:0) (EC 3.1.1.5), encoded by HMPREF1486_RS19965.
- Glycerol 3-phosphate + cis-tetradec-7-enoyl-[acyl-carrier protein] (n-C14:1) -> 1-tetradec-7-enoyl-sn-glycerol 3-phosphate + acyl carrier protein in the cytosol. glycerol-3-phosphate acyltransferase (C14:1) (EC 2.3.1.15), encoded by HMPREF1486_RS09445.
- 1-tetradec-7-enoyl-sn-glycerol 3-phosphate + H2O -> Glycerol 3-phosphate + H+ + tetradecenoate (n-C14:1) in the cytosol. Lysophospholipase L1 (2-acylglycerophosphotidate, n-C14:1) (EC 3.1.1.5), encoded by HMPREF1486_RS19965.
- Glycerol 3-phosphate + Palmitoyl-ACP (n-C16:0ACP) -> 1-hexadecanoyl-sn-glycerol 3-phosphate + acyl carrier protein in the cytosol. glycerol-3-phosphate acyltransferase (C16:0) (EC 2.3.1.15), encoded by HMPREF1486_RS09445.
- 1-hexadecanoyl-sn-glycerol 3-phosphate + H2O -> Glycerol 3-phosphate + H+ + Hexadecanoate (n-C16:0) in the cytosol. Lysophospholipase L1 (2-acylglycerophosphotidate, n-C16:0) (EC 3.1.1.5), encoded by HMPREF1486_RS19965.
- CTP + Glycerol 3-phosphate + H+ -> CDPglycerol + Diphosphate in the cytosol. glycerol-3-phosphate cytidylyltransferase (EC 2.7.7.39), encoded by HMPREF1486_RS08810.
- Glycerol 3-phosphate + NAD+ <-> Dihydroxyacetone phosphate + H+ + NADH in the cytosol. Glycerol-3-Phosphate Dehydrogenase (NAD) (EC 1.1.1.94), encoded by HMPREF1486_RS15765.
- Glycerol 3-phosphate + NADP+ -> Dihydroxyacetone phosphate + H+ + NADPH in the cytosol. glycerol-3-phosphate dehydrogenase (NADP) (EC 1.1.1.94), encoded by HMPREF1486_RS15765.
- Glycerol 3-phosphate + Ubiquinone-8 -> Dihydroxyacetone phosphate + Ubiquinol-8 in the cytosol. glycerol-3-phosphate dehydrogenase (ubiquinone-8) (EC 1.1.99.5), encoded by HMPREF1486_RS04795.
- Glycerol 3-phosphate + Menaquinone 8 -> Dihydroxyacetone phosphate + Menaquinol 8 in the cytosol. glycerol-3-phosphate dehydrogenase (menaquinone-8) (EC 1.1.99.5), encoded by HMPREF1486_RS04795.
- 2-Demethylmenaquinone 8 + Glycerol 3-phosphate -> 2-Demethylmenaquinol 8 + Dihydroxyacetone phosphate in the cytosol. glycerol-3-phosphate dehydrogenase (demethylmenaquinone-8) (EC 1.1.99.5), encoded by HMPREF1486_RS04795.
- FAD + Glycerol 3-phosphate -> Dihydroxyacetone phosphate + FADH2 in the cytosol. glycerol 3 phosphate dehydrogenase FAD irreversible, encoded by HMPREF1486_RS04795.
- CDP-1,2-dioctadecanoylglycerol + L-serine -> CMP + H+ + phosphatidylserine (dioctadecanoyl, n-C18:0) in the cytosol. Phosphatidylserine syntase (n-C18:0) (EC 2.7.8.8), encoded by HMPREF1486_RS18660.
- H+ + phosphatidylserine (dioctadecanoyl, n-C18:0) -> CO2 + phosphatidylethanolamine (dioctadecanoyl, n-C18:0) in the cytosol. Phosphatidylserine decarboxylase (n-C18:0) (EC 4.1.1.65), encoded by HMPREF1486_RS18665.
- CTP + H+ + 1,2-didodecanoyl-sn-glycerol 3-phosphate -> CDP-1,2-didodecanoylglycerol + Diphosphate in the cytosol. CDP-diacylglycerol synthetase (n-C12:0) (EC 2.7.7.41), encoded by HMPREF1486_RS16015.
- CDP-1,2-didodecanoylglycerol + L-serine -> CMP + H+ + phosphatidylserine (didodecanoyl, n-C12:0) in the cytosol. Phosphatidylserine syntase (n-C12:0) (EC 2.7.8.8), encoded by HMPREF1486_RS18660.
- H+ + phosphatidylserine (didodecanoyl, n-C12:0) -> CO2 + phosphatidylethanolamine (didodecanoyl, n-C12:0) in the cytosol. Phosphatidylserine decarboxylase (n-C12:0) (EC 4.1.1.65), encoded by HMPREF1486_RS18665.
- CTP + H+ + 1,2-ditetradec-7-enoyl-sn-glycerol 3-phosphate -> CDP-1,2-ditetradec-7-enoylglycerol + Diphosphate in the cytosol. CDP-diacylglycerol synthetase (n-C14:1) (EC 2.7.7.41), encoded by HMPREF1486_RS16015.
- CDP-1,2-ditetradec-7-enoylglycerol + L-serine -> CMP + H+ + phosphatidylserine (ditetradec-7-enoyl, n-C14:1) in the cytosol. Phosphatidylserine syntase (n-C14:1) (EC 2.7.8.8), encoded by HMPREF1486_RS18660.
- H+ + phosphatidylserine (ditetradec-7-enoyl, n-C14:1) -> CO2 + phosphatidylethanolamine (ditetradec-7-enoyl, n-C14:1) in the cytosol. Phosphatidylserine decarboxylase (n-C14:1) (EC 4.1.1.65), encoded by HMPREF1486_RS18665.
- CTP + H+ + 1,2-dihexadecanoyl-sn-glycerol 3-phosphate -> CDP-1,2-dihexadecanoylglycerol + Diphosphate in the cytosol. CDP-diacylglycerol synthetase (n-C16:0) (EC 2.7.7.41), encoded by HMPREF1486_RS16015.
- CDP-1,2-dihexadecanoylglycerol + L-serine -> CMP + H+ + phosphatidylserine (dihexadecanoyl, n-C16:0) in the cytosol. Phosphatidylserine syntase (n-C16:0) (EC 2.7.8.8), encoded by HMPREF1486_RS18660.
- H+ + phosphatidylserine (dihexadecanoyl, n-C16:0) -> CO2 + phosphatidylethanolamine (dihexadecanoyl, n-C16:0) in the cytosol. Phosphatidylserine decarboxylase (n-C16:0) (EC 4.1.1.65), encoded by HMPREF1486_RS18665.
- CTP + H+ + 1,2-dihexadec-9-enoyl-sn-glycerol 3-phosphate -> CDP-1,2-dihexadec-9-enoylglycerol + Diphosphate in the cytosol. CDP-diacylglycerol synthetase (n-C16:1) (EC 2.7.7.41), encoded by HMPREF1486_RS16015.
- CDP-1,2-dihexadec-9-enoylglycerol + L-serine -> CMP + H+ + phosphatidylserine (dihexadec-9-enoyl, n-C16:1) in the cytosol. Phosphatidylserine syntase (n-C16:1) (EC 2.7.8.8), encoded by HMPREF1486_RS18660.
- H+ + phosphatidylserine (dihexadec-9-enoyl, n-C16:1) -> CO2 + phosphatidylethanolamine (dihexadec-9enoyl, n-C16:1) in the cytosol. Phosphatidylserine decarboxylase (n-C16:1) (EC 4.1.1.65), encoded by HMPREF1486_RS18665.
- CTP + H+ + 1,2-dianteisopentadecanoyl-sn-glycerol 3-phosphate (12-methyl-tetradecanoyl, anteiso-C15) -> CDP-1,2-dianteisopentadecanoylglycerol (12-methyl-tetradecanoyl, anteiso-C15) + Diphosphate in the cytosol. anteisopentadecanoyl-phosphatidate cytidylyltransferase (EC 2.7.7.41), encoded by HMPREF1486_RS16015.
- CDP-1,2-dianteisopentadecanoylglycerol (12-methyl-tetradecanoyl, anteiso-C15) + L-serine -> CMP + H+ + Phosphatidylserine (12-methyl-tetradecanoyl, anteiso-C15) in the cytosol. anteisopentadecanoyl-CDPdiacylglycerol-serine O-phosphatidyltransferase (EC 2.7.8.8), encoded by HMPREF1486_RS18660.
- H+ + Phosphatidylserine (12-methyl-tetradecanoyl, anteiso-C15) -> CO2 + Phosphatidylethanolamine (12-methyl-tetradecanoyl, anteiso-C15) in the cytosol. anteisopentadecanoyl-phosphatidylserine decarboxylase (EC 4.1.1.65), encoded by HMPREF1486_RS18665.
- CTP + H+ + 1,2-dianteisoheptadecanoyl-sn-glycerol 3-phosphate (14-methyl-hexadecanoyl, anteiso-C17) -> CDP-1,2-dianteisoheptadecanoylglycerol (14-methyl-hexadecanoyl, anteiso-C17) + Diphosphate in the cytosol. anteisoheptadecanoyl-phosphatidate cytidylyltransferase (EC 2.7.7.41), encoded by HMPREF1486_RS16015.
- CDP-1,2-dianteisoheptadecanoylglycerol (14-methyl-hexadecanoyl, anteiso-C17) + L-serine -> CMP + H+ + Phosphatidylserine (14-methyl-hexadecanoyl, anteiso-C17) in the cytosol. anteisoheptadecanoyl-CDPdiacylglycerol-serine O-phosphatidyltransferase (EC 2.7.8.8), encoded by HMPREF1486_RS18660.
- H+ + Phosphatidylserine (14-methyl-hexadecanoyl, anteiso-C17) -> CO2 + Phosphatidylethanolamine (14-methyl-hexadecanoyl, anteiso-C17) in the cytosol. anteisoheptadecanoyl-phosphatidylserine decarboxylase (EC 4.1.1.65), encoded by HMPREF1486_RS18665.
- CTP + H+ + 1,2-diisotetradecanoyl-sn-glycerol 3-phosphate (12-methyl-tridecanoyl, iso-C14) -> CDP-1,2-diisotetradecanoylglycerol (12-methyl-tridecanoyl, iso-C14) + Diphosphate in the cytosol. isotetradecanoyl-phosphatidate cytidylyltransferase (EC 2.7.7.41), encoded by HMPREF1486_RS16015.
- CDP-1,2-diisotetradecanoylglycerol (12-methyl-tridecanoyl, iso-C14) + L-serine -> CMP + H+ + Phosphatidylserine (12-methyl-tridecanoyl, iso-C14) in the cytosol. isotetradecanoyl-CDPdiacylglycerol-serine O-phosphatidyltransferase (EC 2.7.8.8), encoded by HMPREF1486_RS18660.
- H+ + Phosphatidylserine (12-methyl-tridecanoyl, iso-C14) -> CO2 + Phosphatidylethanolamine (12-methyl-tridecanoyl, iso-C14) in the cytosol. isotetradecanoyl-phosphatidylserine decarboxylase (EC 4.1.1.65), encoded by HMPREF1486_RS18665.
- CTP + H+ + 1,2-diisopentadecanoyl-sn-glycerol 3-phosphate (13-methyl-tetradecanoyl, iso-C15) -> CDP-1,2-diisopentadecanoylglycerol (13-methyl-tetradecanoyl, iso-C15) + Diphosphate in the cytosol. isopentadecanoyl-phosphatidate cytidylyltransferase (EC 2.7.7.41), encoded by HMPREF1486_RS16015.
- CDP-1,2-diisopentadecanoylglycerol (13-methyl-tetradecanoyl, iso-C15) + L-serine -> CMP + H+ + Phosphatidylserine (13-methyl-tetradecanoyl, iso-C15) in the cytosol. isopentadecanoyl-CDPdiacylglycerol-serine O-phosphatidyltransferase (EC 2.7.8.8), encoded by HMPREF1486_RS18660.
- H+ + Phosphatidylserine (13-methyl-tetradecanoyl, iso-C15) -> CO2 + Phosphatidylethanolamine (13-methyl-tetradecanoyl, iso-C15) in the cytosol. isopentadecanoyl-phosphatidylserine decarboxylase (EC 4.1.1.65), encoded by HMPREF1486_RS18665.
- CTP + H+ + 1,2-diisohexadecanoyl-sn-glycerol 3-phosphate (14-methyl-pentadecanoyl, iso-C16) -> CDP-1,2-diisohexadecanoylglycerol (14-methyl-pentadecanoyl, iso-C16) + Diphosphate in the cytosol. isohexadecanoyl-phosphatidate cytidylyltransferase (EC 2.7.7.41), encoded by HMPREF1486_RS16015.
- CDP-1,2-diisohexadecanoylglycerol (14-methyl-pentadecanoyl, iso-C16) + L-serine -> CMP + H+ + Phosphatidylserine (14-methyl-pentadecanoyl, iso-C16) in the cytosol. isohexadecanoyl-CDPdiacylglycerol-serine O-phosphatidyltransferase (EC 2.7.8.8), encoded by HMPREF1486_RS18660.
- H+ + Phosphatidylserine (14-methyl-pentadecanoyl, iso-C16) -> CO2 + Phosphatidylethanolamine (14-methyl-pentadecanoyl, iso-C16) in the cytosol. isohexadecanoyl-phosphatidylserine decarboxylase (EC 4.1.1.65), encoded by HMPREF1486_RS18665.
- CTP + H+ + 1,2-diisoheptadecanoyl-sn-glycerol 3-phosphate (15-methyl-hexadecanoyl, iso-C17) -> CDP-1,2-diisoheptadecanoylglycerol (15-methyl-hexadecanoyl, iso-C17) + Diphosphate in the cytosol. isoheptadecanoyl-phosphatidate cytidylyltransferase (EC 2.7.7.41), encoded by HMPREF1486_RS16015.
- CDP-1,2-diisoheptadecanoylglycerol (15-methyl-hexadecanoyl, iso-C17) + L-serine -> CMP + H+ + Phosphatidylserine (15-methyl-hexadecanoyl, iso-C17) in the cytosol. isoheptadecanoyl-CDPdiacylglycerol-serine O-phosphatidyltransferase (EC 2.7.8.8), encoded by HMPREF1486_RS18660.
- H+ + Phosphatidylserine (15-methyl-hexadecanoyl, iso-C17) -> CO2 + Phosphatidylethanolamine (15-methyl-hexadecanoyl, iso-C17) in the cytosol. isoheptadecanoyl-phosphatidylserine decarboxylase (EC 4.1.1.65), encoded by HMPREF1486_RS18665.
- ATP + glycerone -> ADP + Dihydroxyacetone phosphate + H+ in the cytosol. dihydroxyacetone kinase (EC 2.7.1.29), encoded by HMPREF1486_RS29295.
- sn-Glycero-3-phosphocholine + H2O -> Choline + Glycerol 3-phosphate + H+ in the cytosol. Glycerophosphodiester Phosphodiesterase (Glycerophosphocholine) (EC 3.1.4.2, 3.1.4.46), encoded by HMPREF1486_RS16070 or HMPREF1486_RS08830 or HMPREF1486_RS26110 or HMPREF1486_RS06570 or HMPREF1486_RS03415 or HMPREF1486_RS02545.
- Glycerophosphoserine + H2O -> Glycerol 3-phosphate + H+ + L-serine in the cytosol. Glycerophosphodiester phosphodiesterase (Glycerophosphoserine) (EC 3.1.4.46), encoded by HMPREF1486_RS08830 or HMPREF1486_RS16070 or HMPREF1486_RS06570 or HMPREF1486_RS03415 or HMPREF1486_RS26110 or HMPREF1486_RS02545.
- 1-tetradecanoyl-sn-glycerol 3-phosphate + H2O -> Glycerol 3-phosphate + H+ + tetradecanoate (n-C14:0) in the cytosol. Lysophospholipase L1 (2-acylglycerophosphotidate, n-C14:0) (EC 3.1.1.5), encoded by HMPREF1486_RS19965.
- 1-hexadec-9-enoyl-sn-glycerol 3-phosphate + H2O -> Glycerol 3-phosphate + H+ + Hexadecenoate (n-C16:1) in the cytosol. Lysophospholipase L1 (2-acylglycerophosphotidate, n-C16:1) (EC 3.1.1.5), encoded by HMPREF1486_RS19965.
- 1-octadecanoyl-sn-glycerol 3-phosphate + H2O -> Glycerol 3-phosphate + H+ + octadecanoate (n-C18:0) in the cytosol. Lysophospholipase L1 (2-acylglycerophosphotidate, n-C18:0) (EC 3.1.1.5), encoded by HMPREF1486_RS19965.
- 1-octadec-11-enoyl-sn-glycerol 3-phosphate + H2O -> Glycerol 3-phosphate + H+ + octadecenoate (n-C18:1) in the cytosol. Lysophospholipase L1 (2-acylglycerophosphotidate, n-C18:1) (EC 3.1.1.5), encoded by HMPREF1486_RS19965.
- 1-Acyl-sn-glycero-3-phosphoethanolamine (n-C12:0) + H2O -> laurate + sn-Glycero-3-phosphoethanolamine + H+ in the cytosol. Lysophospholipase L1 (2-acylglycerophosphoethanolamine, n-C12:0) (EC 3.1.1.5), encoded by HMPREF1486_RS19965.
- sn-Glycero-3-phosphoethanolamine + H2O -> Ethanolamine + Glycerol 3-phosphate + H+ in the cytosol. Glycerophosphodiester phosphodiesterase (Glycerophosphoethanolamine) (EC 3.1.4.46), encoded by HMPREF1486_RS16070 or HMPREF1486_RS08830 or HMPREF1486_RS26110 or HMPREF1486_RS06570 or HMPREF1486_RS03415 or HMPREF1486_RS02545.
- 1-Acyl-sn-glycero-3-phosphoethanolamine (n-C14:0) + H2O -> sn-Glycero-3-phosphoethanolamine + H+ + tetradecanoate (n-C14:0) in the cytosol. Lysophospholipase L1 (2-acylglycerophosphoethanolamine, n-C14:0) (EC 3.1.1.5), encoded by HMPREF1486_RS19965.
- 1-Acyl-sn-glycero-3-phosphoethanolamine (n-C14:1) + H2O -> sn-Glycero-3-phosphoethanolamine + H+ + tetradecenoate (n-C14:1) in the cytosol. Lysophospholipase L1 (2-acylglycerophosphoethanolamine, n-C14:1) (EC 3.1.1.5), encoded by HMPREF1486_RS19965.
- 1-Acyl-sn-glycero-3-phosphoethanolamine (n-C16:0) + H2O -> sn-Glycero-3-phosphoethanolamine + H+ + Hexadecanoate (n-C16:0) in the cytosol. Lysophospholipase L1 (2-acylglycerophosphoethanolamine, n-C16:0) (EC 3.1.1.5), encoded by HMPREF1486_RS19965.
- 1-Acyl-sn-glycero-3-phosphoethanolamine (n-C16:1) + H2O -> sn-Glycero-3-phosphoethanolamine + H+ + Hexadecenoate (n-C16:1) in the cytosol. Lysophospholipase L1 (2-acylglycerophosphoethanolamine, n-C16:1) (EC 3.1.1.5), encoded by HMPREF1486_RS19965.
- 1-Acyl-sn-glycero-3-phosphoethanolamine (n-C18:0) + H2O -> sn-Glycero-3-phosphoethanolamine + H+ + octadecanoate (n-C18:0) in the cytosol. Lysophospholipase L1 (2-acylglycerophosphoethanolamine, n-C18:0) (EC 3.1.1.5), encoded by HMPREF1486_RS19965.
- 1-Acyl-sn-glycero-3-phosphoethanolamine (n-C18:1) + H2O -> sn-Glycero-3-phosphoethanolamine + H+ + octadecenoate (n-C18:1) in the cytosol. Lysophospholipase L1 (2-acylglycerophosphoethanolamine, n-C18:1) (EC 3.1.1.5), encoded by HMPREF1486_RS19965.
- 1-Acyl-sn-glycero-3-phosphoglycerol (n-C12:0) + H2O -> laurate + Glycerophosphoglycerol + H+ in the cytosol. Lysophospholipase L1 (2-acylglycerophosphoglycerol, n-C12:0) (EC 3.1.1.5), encoded by HMPREF1486_RS19965.
- Glycerophosphoglycerol + H2O -> Glycerol 3-phosphate + Glycerol + H+ in the cytosol. Glycerophosphodiester phosphodiesterase (Glycerophosphoglycerol) (EC 3.1.4.46), encoded by HMPREF1486_RS02545 or HMPREF1486_RS16070 or HMPREF1486_RS08830 or HMPREF1486_RS26110 or HMPREF1486_RS03415 or HMPREF1486_RS06570.
- 1-Acyl-sn-glycero-3-phosphoglycerol (n-C14:0) + H2O -> Glycerophosphoglycerol + H+ + tetradecanoate (n-C14:0) in the cytosol. Lysophospholipase L1 (2-acylglycerophosphoglycerol, n-C14:0) (EC 3.1.1.5), encoded by HMPREF1486_RS19965.
- 1-Acyl-sn-glycero-3-phosphoglycerol (n-C14:1) + H2O -> Glycerophosphoglycerol + H+ + tetradecenoate (n-C14:1) in the cytosol. Lysophospholipase L1 (2-acylglycerophosphoglycerol, n-C14:1) (EC 3.1.1.5), encoded by HMPREF1486_RS19965.
- 1-Acyl-sn-glycero-3-phosphoglycerol (n-C16:0) + H2O -> Glycerophosphoglycerol + H+ + Hexadecanoate (n-C16:0) in the cytosol. Lysophospholipase L1 (2-acylglycerophosphoglycerol, n-C16:0) (EC 3.1.1.5), encoded by HMPREF1486_RS19965.
- 1-Acyl-sn-glycero-3-phosphoglycerol (n-C16:1) + H2O -> Glycerophosphoglycerol + H+ + Hexadecenoate (n-C16:1) in the cytosol. Lysophospholipase L1 (2-acylglycerophosphoglycerol, n-C16:1) (EC 3.1.1.5), encoded by HMPREF1486_RS19965.
- 1-Acyl-sn-glycero-3-phosphoglycerol (n-C18:0) + H2O -> Glycerophosphoglycerol + H+ + octadecanoate (n-C18:0) in the cytosol. Lysophospholipase L1 (2-acylglycerophosphoglycerol, n-C18:0) (EC 3.1.1.5), encoded by HMPREF1486_RS19965.
- 1-Acyl-sn-glycero-3-phosphoglycerol (n-C18:1) + H2O -> Glycerophosphoglycerol + H+ + octadecenoate (n-C18:1) in the cytosol. Lysophospholipase L1 (2-acylglycerophosphoglycerol, n-C18:1) (EC 3.1.1.5), encoded by HMPREF1486_RS19965.
- 2-dodecanoyl-sn-glycerol 3-phosphate + H2O -> laurate + Glycerol 3-phosphate + 2 H+ in the cytosol. Lysophospholipase L2 (2-acylglycerophosphotidate, n-C12:0) (EC 3.1.1.5), encoded by HMPREF1486_RS19965.
- 2-tetradecanoyl-sn-glycerol 3-phosphate + H2O -> Glycerol 3-phosphate + 2 H+ + tetradecanoate (n-C14:0) in the cytosol. Lysophospholipase L2 (2-acylglycerophosphotidate, n-C14:0) (EC 3.1.1.5), encoded by HMPREF1486_RS19965.
- 2-tetradec-7-enoyl-sn-glycerol 3-phosphate + H2O -> Glycerol 3-phosphate + 2 H+ + tetradecenoate (n-C14:1) in the cytosol. Lysophospholipase L2 (2-acylglycerophosphotidate, n-C14:1) (EC 3.1.1.5), encoded by HMPREF1486_RS19965.
- 2-hexadecanoyl-sn-glycerol 3-phosphate + H2O -> Glycerol 3-phosphate + 2 H+ + Hexadecanoate (n-C16:0) in the cytosol. Lysophospholipase L2 (2-acylglycerophosphotidate, n-C16:0) (EC 3.1.1.5), encoded by HMPREF1486_RS19965.
- 2-hexadec-9-enoyl-sn-glycerol 3-phosphate + H2O -> Glycerol 3-phosphate + 2 H+ + Hexadecenoate (n-C16:1) in the cytosol. Lysophospholipase L2 (2-acylglycerophosphotidate, n-C16:1) (EC 3.1.1.5), encoded by HMPREF1486_RS19965.
- 2-octadecanoyl-sn-glycerol 3-phosphate + H2O -> Glycerol 3-phosphate + 2 H+ + octadecanoate (n-C18:0) in the cytosol. Lysophospholipase L2 (2-acylglycerophosphotidate, n-C18:0) (EC 3.1.1.5), encoded by HMPREF1486_RS19965.
- 2-octadec-11-enoyl-sn-glycerol 3-phosphate + H2O -> Glycerol 3-phosphate + 2 H+ + octadecenoate (n-C18:1) in the cytosol. Lysophospholipase L2 (2-acylglycerophosphotidate, n-C18:1) (EC 3.1.1.5), encoded by HMPREF1486_RS19965.
- 2-Acyl-sn-glycero-3-phosphoethanolamine (n-C12:0) + H2O -> laurate + sn-Glycero-3-phosphoethanolamine + H+ in the cytosol. Lysophospholipase L2 (2-acylglycerophosphoethanolamine, n-C12:0) (EC 3.1.1.5), encoded by HMPREF1486_RS19965.
- 2-Acyl-sn-glycero-3-phosphoethanolamine (n-C14:0) + H2O -> sn-Glycero-3-phosphoethanolamine + H+ + tetradecanoate (n-C14:0) in the cytosol. Lysophospholipase L2 (2-acylglycerophosphoethanolamine, n-C14:0) (EC 3.1.1.5), encoded by HMPREF1486_RS19965.
- 2-Acyl-sn-glycero-3-phosphoethanolamine (n-C14:1) + H2O -> sn-Glycero-3-phosphoethanolamine + H+ + tetradecenoate (n-C14:1) in the cytosol. Lysophospholipase L2 (2-acylglycerophosphoethanolamine, n-C14:1) (EC 3.1.1.5), encoded by HMPREF1486_RS19965.
- 2-Acyl-sn-glycero-3-phosphoethanolamine (n-C16:0) + H2O -> sn-Glycero-3-phosphoethanolamine + H+ + Hexadecanoate (n-C16:0) in the cytosol. Lysophospholipase L2 (2-acylglycerophosphoethanolamine, n-C16:0) (EC 3.1.1.5), encoded by HMPREF1486_RS19965.
- 2-Acyl-sn-glycero-3-phosphoethanolamine (n-C16:1) + H2O -> sn-Glycero-3-phosphoethanolamine + H+ + Hexadecenoate (n-C16:1) in the cytosol. Lysophospholipase L2 (2-acylglycerophosphoethanolamine, n-C16:1) (EC 3.1.1.5), encoded by HMPREF1486_RS19965.
- 2-Acyl-sn-glycero-3-phosphoethanolamine (n-C18:0) + H2O -> sn-Glycero-3-phosphoethanolamine + H+ + octadecanoate (n-C18:0) in the cytosol. Lysophospholipase L2 (2-acylglycerophosphoethanolamine, n-C18:0) (EC 3.1.1.5), encoded by HMPREF1486_RS19965.
- 2-Acyl-sn-glycero-3-phosphoethanolamine (n-C18:1) + H2O -> sn-Glycero-3-phosphoethanolamine + H+ + octadecenoate (n-C18:1) in the cytosol. Lysophospholipase L2 (2-acylglycerophosphoethanolamine, n-C18:1) (EC 3.1.1.5), encoded by HMPREF1486_RS19965.
- 2-Acyl-sn-glycero-3-phosphoglycerol (n-C12:0) + H2O -> laurate + Glycerophosphoglycerol + H+ in the cytosol. Lysophospholipase L2 (2-acylglycerophosphoglycerol, n-C12:0) (EC 3.1.1.5), encoded by HMPREF1486_RS19965.
- 2-Acyl-sn-glycero-3-phosphoglycerol (n-C14:0) + H2O -> Glycerophosphoglycerol + H+ + tetradecanoate (n-C14:0) in the cytosol. Lysophospholipase L2 (2-acylglycerophosphoglycerol, n-C14:0) (EC 3.1.1.5), encoded by HMPREF1486_RS19965.
- 2-Acyl-sn-glycero-3-phosphoglycerol (n-C14:1) + H2O -> Glycerophosphoglycerol + H+ + tetradecenoate (n-C14:1) in the cytosol. Lysophospholipase L2 (2-acylglycerophosphoglycerol, n-C14:1) (EC 3.1.1.5), encoded by HMPREF1486_RS19965.
- 2-Acyl-sn-glycero-3-phosphoglycerol (n-C16:0) + H2O -> Glycerophosphoglycerol + H+ + Hexadecanoate (n-C16:0) in the cytosol. Lysophospholipase L2 (2-acylglycerophosphoglycerol, n-C16:0) (EC 3.1.1.5), encoded by HMPREF1486_RS19965.
- 2-Acyl-sn-glycero-3-phosphoglycerol (n-C16:1) + H2O -> Glycerophosphoglycerol + H+ + Hexadecenoate (n-C16:1) in the cytosol. Lysophospholipase L2 (2-acylglycerophosphoglycerol, n-C16:1) (EC 3.1.1.5), encoded by HMPREF1486_RS19965.
- 2-Acyl-sn-glycero-3-phosphoglycerol (n-C18:0) + H2O -> Glycerophosphoglycerol + H+ + octadecanoate (n-C18:0) in the cytosol. Lysophospholipase L2 (2-acylglycerophosphoglycerol, n-C18:0) (EC 3.1.1.5), encoded by HMPREF1486_RS19965.
- 2-Acyl-sn-glycero-3-phosphoglycerol (n-C18:1) + H2O -> Glycerophosphoglycerol + H+ + octadecenoate (n-C18:1) in the cytosol. Lysophospholipase L2 (2-acylglycerophosphoglycerol, n-C18:1) (EC 3.1.1.5), encoded by HMPREF1486_RS19965.
- Acetoacetyl-ACP + CO2 + CoA -> Acetyl-CoA + H+ + Malonyl-[acyl-carrier protein] in the cytosol. Malonyl-ACP synthase, encoded by HMPREF1486_RS18175 or HMPREF1486_RS09440 or HMPREF1486_RS03715 or HMPREF1486_RS17635 or HMPREF1486_RS07190 or HMPREF1486_RS05185.

Genes: HMPREF1486_RS04355, HMPREF1486_RS15760, HMPREF1486_RS02510, HMPREF1486_RS07925, HMPREF1486_RS02670, HMPREF1486_RS16015, HMPREF1486_RS29295, HMPREF1486_RS09445, HMPREF1486_RS08810, HMPREF1486_RS15765, HMPREF1486_RS04795, HMPREF1486_RS04790, HMPREF1486_RS03215, HMPREF1486_RS20645, HMPREF1486_RS16070, HMPREF1486_RS08830, HMPREF1486_RS26110, HMPREF1486_RS06570, HMPREF1486_RS03415, HMPREF1486_RS02545, HMPREF1486_RS19965, HMPREF1486_RS18175, HMPREF1486_RS09440, HMPREF1486_RS03715, HMPREF1486_RS17635, HMPREF1486_RS07190, HMPREF1486_RS05185, HMPREF1486_RS18665, HMPREF1486_RS18660